Biotin biosynthesis in Dyella marensis

Class: Cofactor biosynthesis. Proteins placed by automatic annotation (unreviewed entries).

Sub-pathway: 7,8-diaminononanoate from 8-amino-7-oxononanoate (SAM route)
Step 1 of 1: adenosylmethionine--8-amino-7-oxononanoate transaminase (EC 2.6.1.62). Genes: bioA (SAMN02799615_03474, A0A1I2IHE0)
  (8S)-8-amino-7-oxononanoate + S-adenosyl-L-methionine = S-adenosyl-4-methylsulfanyl-2-oxobutanoate + (7R,8S)-7,8-diammoniononanoate [RHEA:16861]

Sub-pathway: biotin from 7,8-diaminononanoate
Step 1 of 2: dethiobiotin synthase (EC 6.3.3.3). Genes: bioD (SAMN02799615_02159, A0A1I2F0W5)
  (7R,8S)-7,8-diammoniononanoate + CO2 + ATP = (4R,5S)-dethiobiotin + ADP + phosphate + 3 H(+) [RHEA:15805]
Step 2 of 2: biotin synthase (EC 2.8.1.6). Genes: bioB (SAMN02799615_03945, A0A1I2JD42)
  (4R,5S)-dethiobiotin + (sulfur carrier)-SH + 2 reduced [2Fe-2S]-[ferredoxin] + 2 S-adenosyl-L-methionine = (sulfur carrier)-H + biotin + 2 5'-deoxyadenosine + 2 L-methionine + 2 oxidized [2Fe-2S]-[ferredoxin] [RHEA:22060]

Not placed at a step:
Member: malonyl-[acyl-carrier protein] O-methyltransferase (EC 2.1.1.197). Genes: bioC (SAMN02799615_03941, A0A1I2JEU8)
  malonyl-[ACP] + S-adenosyl-L-methionine = malonyl-[ACP] methyl ester + S-adenosyl-L-homocysteine [RHEA:17105]
Member: 8-amino-7-oxononanoate synthase (EC 2.3.1.47). Genes: bioF (SAMN02799615_03944, A0A1I2JAC1)
  6-carboxyhexanoyl-[ACP] + L-alanine + H(+) = (8S)-8-amino-7-oxononanoate + holo-[ACP] + CO2 [RHEA:42288]
Member: pimeloyl-[acyl-carrier protein] methyl ester esterase (EC 3.1.1.85). Genes: bioH (SAMN02799615_03942, A0A1I2JB11)
  6-carboxyhexanoyl-[ACP] methyl ester + H2O = 6-carboxyhexanoyl-[ACP] + methanol + H(+) [RHEA:42700]
